Pentose and glucuronate interconversions in Clostridium methylpentosum R2 DSM 5476
Subsystem of AGORA2 Clostridium methylpentosum R2 DSM 5476, a genome-scale metabolic model of Clostridium methylpentosum R2 DSM 5476, version 2.01. It holds 5 reactions and 2 genes.

- L-Lyxose → L-xylulose in the cytosol. Lyxose isomerase (EC 5.3.1.15), no gene assigned.
- ATP + L-xylulose ⇌ ADP + proton + L-Xylulose 1-phosphate in the cytosol. Rhamnulokinase (EC 2.7.1.5), no gene assigned. MetaNetX MNXR73818.
- L-Xylulose 1-phosphate → Dihydroxyacetone phosphate + glycolaldehyde in the cytosol. Rhamnulose-1-phosphate aldolase (xylulose-1-phosphate) (EC 4.1.2.19), no gene assigned. MetaNetX MNXR55400.
- L-Ribulose 5-phosphate ⇌ L-Xylulose 5-phosphate in the cytosol. L-ribulose-5-phosphate 3-epimerase (EC 5.1.3.22, 5.-.-.-), encoded by 537013.3.1393_38.peg. MetaNetX MNXR5347.
- Water + 2 Nicotinamide adenine dinucleotide + UDPglucose ⇌ 3 proton + 2 Nicotinamide adenine dinucleotide - reduced + UDP-D-glucuronate in the cytosol. UDPglucoseNAD+ oxidoreductase (EC 1.1.1.22), encoded by 537013.3.peg.860. MetaNetX MNXR70030.